D-Amino acid metabolism - Komagataeibacter europaeus
KEGG pathway keu00470
Organism: Komagataeibacter europaeus (Prokaryotes > Bacteria > Alphaproteobacteria > Komagataeibacter)
Projected from a reference pathway through KEGG orthologs, so not all of it need apply to this organism.
Only part of this genome's gene assignments is listed here.
Class: Metabolism > Metabolism of other amino acids

Reactions
L-Alanine <=> D-Alanine (R00401, EC 5.1.1.1). Catalysed by alanine racemase: S101446_00372.
D-Alanine => D-Alanyl-D-alanine. ATP + 2 D-Alanine <=> ADP + Orthophosphate + D-Alanyl-D-alanine (R01150, EC 6.3.2.4). Catalysed by D-alanine-D-alanine ligase: S101446_01207.
D-Glutamine => D-Glutamate. D-Glutamine + H2O <=> D-Glutamate + Ammonia (R01579, EC 3.5.1.2). Catalysed by phosphoribosylformylglycinamidine synthase subunit PurQ / glutaminase: S101446_01135.
D-Glutamate => UDP-N-acetylmuramoyl-L-alanyl-D-glutamate. ATP + UDP-N-acetylmuramoyl-L-alanine + D-Glutamate <=> ADP + Orthophosphate + UDP-N-acetylmuramoyl-L-alanyl-D-glutamate (R02783, EC 6.3.2.9). Catalysed by UDP-N-acetylmuramoylalanine--D-glutamate ligase: murD (S101446_01202).
L-Glutamate <=> D-Glutamate (R00260, EC 5.1.1.3). Catalysed by glutamate racemase: murI (S101446_01077).
D-Phenylalanine => Phenylpyruvate. D-Phenylalanine + H2O + Quinone <=> Phenylpyruvate + Ammonia + Hydroquinone (R01374, EC 1.4.5.1). Catalysed by D-amino-acid dehydrogenase: dadA (S101446_00371), S101446_01981.
LL-2,6-Diaminoheptanedioate <=> meso-2,6-Diaminoheptanedioate (R02735, EC 5.1.1.7). Catalysed by diaminopimelate epimerase: dapF (S101446_02791).
meso-2,6-Diaminoheptanedioate => L-Lysine. meso-2,6-Diaminoheptanedioate <=> L-Lysine + CO2 (R00451, EC 4.1.1.20). Catalysed by diaminopimelate decarboxylase: lysA (S101446_00014).
